XMP biosynthesis via de novo pathway in Xylanibacter ruminicola 23

Class: Purine metabolism. Proteins placed by automatic annotation (unreviewed entries).

Sub-pathway: XMP from IMP
Step 1 of 1: IMP dehydrogenase (EC 1.1.1.205). Genes: guaB (PRU_0032, D5EVA3)
  IMP + NAD(+) + H2O = XMP + NADH + H(+) [RHEA:11708]
